Organism: Rouxiella badensis. Proteins placed by automatic annotation (unreviewed entries).

Sub-pathway: L-valine from pyruvate
Step 1 of 4: acetolactate synthase (EC 2.2.1.6). Genes: BS640_10065 (A0A1X0WFJ6), BS640_01800 (A0A1X0WKA8), BS640_01795 (A0A1X0WKD2)
  2 pyruvate + H(+) = (2S)-2-acetolactate + CO2 [RHEA:25249]
Step 2 of 4: ketol-acid reductoisomerase (NADP(+)) (EC 1.1.1.86); ketol-acid reductoisomerase [NAD(P)(+)] (EC 1.1.1.383). Genes: ilvC (BS640_10100, A0A1X0WFK6)
  (2R)-2,3-dihydroxy-3-methylbutanoate + NADP(+) = (2S)-2-acetolactate + NADPH + H(+) [RHEA:22068]
  (2R,3R)-2,3-dihydroxy-3-methylpentanoate + NADP(+) = (S)-2-ethyl-2-hydroxy-3-oxobutanoate + NADPH + H(+) [RHEA:13493]
Step 3 of 4: dihydroxy-acid dehydratase (EC 4.2.1.9). Genes: ilvD (BS640_04890, A0A1X0WJ25)
  (2R)-2,3-dihydroxy-3-methylbutanoate = 3-methyl-2-oxobutanoate + H2O [RHEA:24809]
  (2R,3R)-2,3-dihydroxy-3-methylpentanoate = (S)-3-methyl-2-oxopentanoate + H2O [RHEA:27694]
Step 3 of 4: dihydroxy-acid dehydratase (EC 4.2.1.9). Genes: ilvD (BS640_10080, A0A1X0WFL3)
  (2R,3R)-2,3-dihydroxy-3-methylpentanoate = (S)-3-methyl-2-oxopentanoate + H2O [RHEA:27694]
  (2R)-2,3-dihydroxy-3-methylbutanoate = 3-methyl-2-oxobutanoate + H2O [RHEA:24809]
Step 4 of 4: branched-chain-amino-acid transaminase (EC 2.6.1.42). Genes: ilvE (BS640_10075, A0A1X0WFM7)
  L-isoleucine + 2-oxoglutarate = (S)-3-methyl-2-oxopentanoate + L-glutamate [RHEA:24801]
  L-valine + 2-oxoglutarate = 3-methyl-2-oxobutanoate + L-glutamate [RHEA:24813]
  L-leucine + 2-oxoglutarate = 4-methyl-2-oxopentanoate + L-glutamate [RHEA:18321]

Pathway: L-valine biosynthesis (amino-acid biosynthesis) in Rouxiella badensis.
